Non-phosphorylated Entner-Doudoroff pathway in Thermobifida fusca UPMC 901

Genome GCF_015034585.1 (Actinomycetota); 8 of 11 orthologous groups present.

- Gdh, Glucose 1-dehydrogenase (COG1063; EC 1.1.1.47): IM867_RS02380 (WP_016189320.1, 349 aa), IM867_RS03460 (WP_011293442.1, 380 aa), IM867_RS08775 (WP_011291332.1, 391 aa), IM867_RS13130 (WP_011292181.1, 403 aa)
- Gld, Glucose 1-dehydrogenase (COG2303; EC 1.1.5.9): IM867_RS16265 (WP_011292755.1, 622 aa)
- GntK, Gluconate kinase (COG3265; EC 2.7.1.12): IM867_RS15085 (WP_011292537.1, 170 aa)
- GntF, Gluconate kinase (COG1070; EC 2.7.1.12): IM867_RS12225 (WP_016188712.1, 478 aa), IM867_RS12355 (WP_011292030.1, 464 aa)
- Gad, Gluconate dehydratase (COG4948; EC 4.2.1.39): IM867_RS09150 (WP_227480832.1, 365 aa), IM867_RS11430 (WP_016188638.1, 317 aa), IM867_RS12925 (WP_011292143.1, 359 aa), IM867_RS13285 (WP_011292212.1, 381 aa)
- CutB, Glyceraldehyde dehydrogenase medium chain (COG1319; EC 1.2.99.8): IM867_RS01135 (WP_011293010.1, 287 aa)
- CutC, Glyceraldehyde dehydrogenase small chain (COG2080; EC 1.2.99.8): IM867_RS01130 (WP_011293009.1, 165 aa)
- GarK, Glycerate 2-kinase (COG1929; EC 2.7.1.165): IM867_RS09425 (WP_016188455.1, 366 aa)
Not found in this genome: Gnl (COG3386), CutA (COG1529), GckA (COG2379)
